L-histidine biosynthesis in Zygosaccharomyces rouxii

Class: Amino-acid biosynthesis. Proteins placed by automatic annotation (unreviewed entries).

Sub-pathway: L-histidine from 5-phospho-alpha-D-ribose 1-diphosphate
Step 1 of 9: ATP phosphoribosyltransferase (EC 2.4.2.17). Genes: ZYRO0D16764g (C5DWQ6)
  1-(5-phospho-beta-D-ribosyl)-ATP + diphosphate = 5-phospho-alpha-D-ribose 1-diphosphate + ATP [RHEA:18473]
Step 3 of 9: phosphoribosyl-AMP cyclohydrolase (EC 3.5.4.19); phosphoribosyl-ATP diphosphatase (EC 3.6.1.31); histidinol dehydrogenase (EC 1.1.1.23). Genes: ZYRO0F17578g (C5DZ21)
  1-(5-phospho-beta-D-ribosyl)-5'-AMP + H2O = 1-(5-phospho-beta-D-ribosyl)-5-[(5-phospho-beta-D-ribosylamino)methylideneamino]imidazole-4-carboxamide [RHEA:20049]
  1-(5-phospho-beta-D-ribosyl)-ATP + H2O = 1-(5-phospho-beta-D-ribosyl)-5'-AMP + diphosphate + H(+) [RHEA:22828]
  L-histidinol + 2 NAD(+) + H2O = L-histidine + 2 NADH + 3 H(+) [RHEA:20641]
Step 4 of 9: 1-(5-phosphoribosyl)-5-[(5-phosphoribosylamino)methylideneamino]imidazole-4-carboxamide isomerase (EC 5.3.1.16). Genes: ZYRO0D15774g (C5DWL4)
  1-(5-phospho-beta-D-ribosyl)-5-[(5-phospho-beta-D-ribosylamino)methylideneamino]imidazole-4-carboxamide = 5-[(5-phospho-1-deoxy-D-ribulos-1-ylimino)methylamino]-1-(5-phospho-beta-D-ribosyl)imidazole-4-carboxamide [RHEA:15469]
Step 5 of 9: imidazole glycerol-phosphate synthase (EC 4.3.2.10); glutaminase (EC 3.5.1.2). Genes: ZYRO0G21978g (C5E1L7)
  5-[(5-phospho-1-deoxy-D-ribulos-1-ylimino)methylamino]-1-(5-phospho-beta-D-ribosyl)imidazole-4-carboxamide + L-glutamine = D-erythro-1-(imidazol-4-yl)glycerol 3-phosphate + 5-amino-1-(5-phospho-beta-D-ribosyl)imidazole-4-carboxamide + L-glutamate + H(+) [RHEA:24793]
  L-glutamine + H2O = L-glutamate + NH4(+) [RHEA:15889]
Step 6 of 9: imidazoleglycerol-phosphate dehydratase (EC 4.2.1.19). Genes: His3 (H8WVB6), his3 (Q50I86)
  D-erythro-1-(imidazol-4-yl)glycerol 3-phosphate = 3-(imidazol-4-yl)-2-oxopropyl phosphate + H2O [RHEA:11040]
Step 8 of 9: histidinol-phosphatase (EC 3.1.3.15). Genes: ZYRO0G00682g (C5E1R2)
  L-histidinol phosphate + H2O = L-histidinol + phosphate [RHEA:14465]
